Pathway: Butanoate metabolism - Acidiphilium cryptum
KEGG pathway acr00650
Organism: Acidiphilium cryptum (Prokaryotes > Bacteria > Alphaproteobacteria > Acidiphilium)
Derived from the reference map by orthology, which does not show that the pathway is active here.
Class: Metabolism > Carbohydrate metabolism

Ketone body biosynthesis, acetyl-CoA => acetoacetate/3-hydroxybutyrate/acetone (module M00088, partly present):
1) Acetyl-CoA <=> Acetoacetyl-CoA. 2 Acetyl-CoA <=> CoA + Acetoacetyl-CoA (R00238, EC 2.3.1.16, 2.3.1.9). Catalysed by acetyl-CoA C-acetyltransferase: Acry_2397, Acry_2256, Acry_1257, Acry_1576.
2) Acetoacetyl-CoA + Acetyl-CoA => (S)-3-Hydroxy-3-methylglutaryl-CoA. Reaction R01978. No gene is listed for this step.
3) (S)-3-Hydroxy-3-methylglutaryl-CoA => Acetoacetate + Acetyl-CoA. (S)-3-Hydroxy-3-methylglutaryl-CoA <=> Acetyl-CoA + Acetoacetate (R01360, EC 4.1.3.4). Catalysed by hydroxymethylglutaryl-CoA lyase: Acry_2695.
4) Acetoacetate <=> (R)-3-Hydroxybutanoate. (R)-3-Hydroxybutanoate + NAD+ <=> Acetoacetate + NADH + H+ (R01361, EC 1.1.1.30). Catalysed by 3-hydroxybutyrate dehydrogenase: Acry_0494, Acry_2355.
5) From the product of step 3: Acetoacetate => Acetone. Acetoacetate <=> Acetone + CO2 (R01366, EC 4.1.1.4). Catalysed by acetoacetate decarboxylase: Acry_0495.

GABA (gamma-Aminobutyrate) shunt (module M00027, partly present):
1) L-Glutamate => 4-Aminobutanoate. Reaction R00261. No gene is listed for this step.
2) 4-Aminobutanoate <=> Succinate semialdehyde. 4-Aminobutanoate + 2-Oxoglutarate <=> Succinate semialdehyde + L-Glutamate (R01648, EC 2.6.1.19). Catalysed by 4-aminobutyrate aminotransferase / (S)-3-amino-2-methylpropionate transaminase / 5-aminovalerate transaminase: Acry_2259.
3) Succinate semialdehyde => Succinate. Succinate semialdehyde + NAD+ + H2O <=> Succinate + NADH + H+ (R00713, EC 1.2.1.16). Catalysed by succinate-semialdehyde dehydrogenase / glutarate-semialdehyde dehydrogenase: Acry_0274, Acry_1965. Alternatively: Succinate semialdehyde + NADP+ + H2O <=> Succinate + NADPH + H+ (R00714, EC 1.2.1.16, 1.2.1.79). Catalysed by succinate-semialdehyde dehydrogenase / glutarate-semialdehyde dehydrogenase: Acry_0274, Acry_1965.

Further reactions:
Acetoacetate <=> Acetoacetyl-CoA. Succinyl-CoA + Acetoacetate <=> Succinate + Acetoacetyl-CoA (R00410, EC 2.8.3.5). Catalysed by 3-oxoacid CoA-transferase subunit A: Acry_2257; 3-oxoacid CoA-transferase subunit B: Acry_2258.
Propan-2-ol <=> Acetone. Propan-2-ol + NAD+ <=> Acetone + NADH + H+ (R10703, EC 1.1.1.-). Catalysed by NAD+-dependent secondary alcohol dehydrogenase Adh1: Acry_2641.
Succinate <=> Fumarate. Quinone + Succinate <=> Hydroquinone + Fumarate (R02164, EC 1.3.5.1). Catalysed by succinate dehydrogenase flavoprotein subunit: Acry_1881; succinate dehydrogenase iron-sulfur subunit: Acry_1882; succinate dehydrogenase cytochrome b subunit: Acry_1879; succinate dehydrogenase membrane anchor subunit: Acry_1880.
(R)-Malate <=> Pyruvate. (R)-Malate + NAD+ <=> Pyruvate + CO2 + NADH + H+ (R00215, EC 1.1.1.83). Catalysed by tartrate dehydrogenase/decarboxylase / D-malate dehydrogenase: Acry_0182, Acry_0647.
Pyruvate => (S)-2-Acetolactate. (S)-2-Acetolactate + CO2 <=> 2 Pyruvate (R00226, EC 2.2.1.6). Catalysed by acetolactate synthase I/II/III large subunit: Acry_2860, Acry_2833; acetolactate synthase I/III small subunit: Acry_2832.
(R)-Acetoin <=> (R,R)-Butane-2,3-diol. (R,R)-Butane-2,3-diol + NAD+ <=> (R)-Acetoin + NADH + H+ (R02946, EC 1.1.1.4). Catalysed by (R,R)-butanediol dehydrogenase / meso-butanediol dehydrogenase / diacetyl reductase: Acry_2976.
Diacetyl => (R)-Acetoin. (R)-Acetoin + NAD+ <=> Diacetyl + NADH + H+ (R02855, EC 1.1.1.303). Catalysed by (R,R)-butanediol dehydrogenase / meso-butanediol dehydrogenase / diacetyl reductase: Acry_2976.
Crotonoyl-CoA <=> (S)-3-Hydroxybutanoyl-CoA. (S)-3-Hydroxybutanoyl-CoA <=> Crotonoyl-CoA + H2O (R03026, EC 4.2.1.17). Catalysed by enoyl-CoA hydratase: Acry_1450.
(S)-3-Hydroxybutanoyl-CoA <=> Acetoacetyl-CoA. (S)-3-Hydroxybutanoyl-CoA + NAD+ <=> Acetoacetyl-CoA + NADH + H+ (R01975, EC 1.1.1.35). Catalysed by 3-hydroxyacyl-CoA dehydrogenase: Acry_0255, Acry_0006.
(S)-3-Hydroxybutanoyl-CoA <=> Acetoacetyl-CoA. (S)-3-Hydroxybutanoyl-CoA + NADP+ <=> Acetoacetyl-CoA + NADPH + H+ (R01976, EC 1.1.1.157). Catalysed by 3-hydroxybutyryl-CoA dehydrogenase: Acry_0146.
(R)-3-Hydroxybutanoyl-CoA <=> Acetoacetyl-CoA. (R)-3-Hydroxybutanoyl-CoA + NADP+ <=> Acetoacetyl-CoA + NADPH + H+ (R01977, EC 1.1.1.36). Catalysed by acetoacetyl-CoA reductase: Acry_2753.
(R)-3-Hydroxybutanoyl-CoA <=> Crotonoyl-CoA. (R)-3-Hydroxybutanoyl-CoA <=> Crotonoyl-CoA + H2O (R03027, EC 4.2.1.55). Catalysed by 3-hydroxybutyryl-CoA dehydratase: Acry_0584.
(R)-3-Hydroxybutanoyl-CoA <=> Poly-beta-hydroxybutyrate. n (R)-3-Hydroxybutanoyl-CoA <=> Poly-beta-hydroxybutyrate + n CoA (R04254, EC 2.3.1.304). Catalysed by poly[(R)-3-hydroxyalkanoate] polymerase subunit PhaC: Acry_2255, Acry_3030, Acry_1301.
Poly-beta-hydroxybutyrate <=> (R)-3-((R)-3-Hydroxybutanoyloxy)butanoate. Poly-beta-hydroxybutyrate + H2O <=> Poly[(R)-3-hydroxybutanoate]x + (R)-3-((R)-3-Hydroxybutanoyloxy)butanoate (R05118, EC 3.1.1.75). Catalysed by poly(3-hydroxybutyrate) depolymerase: Acry_2759.
Succinyl-CoA <=> Succinate. Succinyl-CoA + Acetate <=> Acetyl-CoA + Succinate (R10343, EC 2.8.3.18). Catalysed by succinyl-CoA:acetate CoA-transferase: Acry_1436.
meso-2,3-Butanediol <=> (S)-Acetoin. meso-2,3-Butanediol + NAD+ <=> (S)-Acetoin + NADH + H+ (R10504, EC 1.1.1.-). Catalysed by (R,R)-butanediol dehydrogenase / meso-butanediol dehydrogenase / diacetyl reductase: Acry_2976.
Propane => Propan-2-ol. Propane + NADH + H+ + Oxygen <=> Propan-2-ol + NAD+ + H2O (R10702, EC 1.14.13.227). Catalysed by propane 2-monooxygenase large subunit: Acry_1381; propane 2-monooxygenase small subunit: Acry_1379; propane monooxygenase reductase component: Acry_1380; propane monooxygenase coupling protein: Acry_1378.
